# Sulfur relay system - Pseudomonas alloputida
KEGG pathway pald04122
Organism: Pseudomonas alloputida (Prokaryotes > Bacteria > other Gammaproteobacteria > Pseudomonas)
Genes are placed on KEGG's reference pathway by orthology. The organism may not use every step.
Class: Genetic Information Processing > Folding, sorting and degradation

Interactions and regulation (reference wiring, genes placed by orthology):
  LU682_004530 [iscS]/LU682_018805 [iscS] activates LU682_026750 [TST]/LU682_027820 [TST].
  LU682_004530 [iscS]/LU682_018805 [iscS] activates tusA/LU682_006555 [tusA].
  tusA/LU682_006555 [tusA] activates tusD.
  tusD activates tusC and LU682_010060 [tusE].
  LU682_010060 [tusE] activates mnmA by binding.
  moaD binds LU682_003995 [moeB].
  moaD activates moaE.
  LU682_004530 [iscS]/LU682_018805 [iscS] activates LU682_003995 [moeB].
  tusB activates tusC.
  LU682_004530 [iscS]/LU682_018805 [iscS] activates thiI.

Genes:
  LU682_004530: IscS subfamily cysteine desulfurase [K04487; EC 2.8.1.7]
  LU682_018805: aminotransferase class V-fold PLP-dependent enzyme [K04487; EC 2.8.1.7]
  LU682_026750: rhodanese-like domain-containing protein [K01011; EC 2.8.1.1, 2.8.1.2]
  LU682_027820: sulfurtransferase [K01011; EC 2.8.1.1, 2.8.1.2]
  tusA (LU682_020370): sulfurtransferase TusA [K04085; EC 2.8.1.-]
  LU682_006555: sulfurtransferase TusA family protein [K04085; EC 2.8.1.-]
  tusB (LU682_010065): sulfurtransferase complex subunit TusB [K07237]
  tusC (LU682_010070): sulfurtransferase complex subunit TusC [K07236]
  tusD (LU682_010075): sulfurtransferase complex subunit TusD [K07235; EC 2.8.1.-]
  LU682_010060: TusE/DsrC/DsvC family sulfur relay protein [K11179; EC 2.8.1.-]
  mnmA (LU682_009970): tRNA 2-thiouridine(34) synthase MnmA [K00566; EC 2.8.1.13]
  moaE (LU682_024915): molybdopterin synthase catalytic subunit MoaE [K03635; EC 2.8.1.12]
  moaA (LU682_007020): GTP 3',8-cyclase MoaA [K03639; EC 4.1.99.22]
  LU682_021215: radical SAM protein [K03639; EC 4.1.99.22]
  moaD (LU682_024920): molybdopterin converting factor subunit 1 [K03636]
  LU682_003995: molybdopterin-synthase adenylyltransferase MoeB [K21029; EC 2.7.7.80]
  moaC (LU682_024925): cyclic pyranopterin monophosphate synthase MoaC [K03637; EC 4.6.1.17]
  moaB (LU682_007005): molybdenum cofactor biosynthesis protein B [K03638; EC 2.7.7.75]
  moaB (LU682_020335): molybdenum cofactor biosynthesis protein B [K03638; EC 2.7.7.75]
  thiI (LU682_027450): tRNA uracil 4-sulfurtransferase ThiI [K03151; EC 2.8.1.4]
  thiS (LU682_027755): sulfur carrier protein ThiS [K03154]
